MapMan bin: Coenzyme metabolism > iron-sulfur cluster assembly machinery > mitochondrial ISC system > transfer phase > scaffold protein (NFU4/5)
Species: Davidia involucrata
Database: MapMan bin assignment (PLAZA 5.0)
Identifier: 7.11.2.2.2
Parent bin: Coenzyme metabolism > iron-sulfur cluster assembly machinery > mitochondrial ISC system > transfer phase

Genes assigned to this bin (3):
- Dinv02032
- Dinv09596
- Dinv11852
